Pathway: Biotin metabolism - Streptococcus koreensis
KEGG pathway ski00780
Organism: Streptococcus koreensis (Prokaryotes > Bacteria > Bacilli > Streptococcus)
Genes are placed on KEGG's reference pathway by orthology. The organism may not use every step.
Class: Metabolism > Metabolism of cofactors and vitamins

Biotin (vitamin H or vitamin B7) is the essential cofactor of biotin-dependent carboxylases, such as pyruvate carboxylase and acetyl-CoA carboxylase. Mammals cannot synthesize biotin, while in bacteria, fungi, and plants it is synthesized from pimelate thioester through different pathways. In E. coli and many organisms, pimelate thioester is derived from malonyl-ACP. The pathway starts with the methylation to malonyl-ACP methyl ester, followed by the fatty acid chain elongation cycle to form pimeloyl-ACP methyl ester, which is then demethylated to form pimeloyl-ACP. Pimeloyl-ACP is converted to biotin through the final four steps in the biotin bicyclic ring assembly, which are conserved among biotin-producing organisms. In B. subtilis, biotin is derived from pimeloyl-ACP formed by oxidative cleavage of long-chain acyl-ACPs. Some bacteria synthesize biotin from pimeloyl-CoA derived from pimelate. Biotin is covalently attached to biotin-dependent carboxylase by biotin protein ligase, also known as holocarboxylase synthase in mammals, to form an active holocarboxylase. After degradation of the biotinylated carboxylase into biocytin, it is further degraded by biotinidase to release free biotin, which is recycled in holocarboxylase synthesis. Biotin is catabolized by beta-oxidation of the valeric acid side chain or oxidation of sulfur in the heterocyclic ring.

Pimeloyl-ACP biosynthesis, BioC-BioH pathway, malonyl-ACP => pimeloyl-ACP (module M00572, partly present)
1) Malonyl-[acyl-carrier protein] => Malonyl-[acp] methyl ester. Reaction R09543. No gene is listed for this step.
2) Malonyl-[acp] methyl ester => 3-Ketoglutaryl-[acp] methyl ester. Malonyl-[acp] methyl ester + Malonyl-[acyl-carrier protein] <=> 3-Ketoglutaryl-[acp] methyl ester + CO2 + Acyl-carrier protein (R10115, EC 2.3.1.179). Catalysed by 3-oxoacyl-[acyl-carrier-protein] synthase II: fabF (D7D50_00855).
3) 3-Ketoglutaryl-[acp] methyl ester => 3-Hydroxyglutaryl-[acp] methyl ester. 3-Ketoglutaryl-[acp] methyl ester + NADPH + H+ <=> 3-Hydroxyglutaryl-[acp] methyl ester + NADP+ (R10116, EC 1.1.1.100). Catalysed by 3-oxoacyl-[acyl-carrier protein] reductase: D7D50_10000, fabG (D7D50_00860).
4) 3-Hydroxyglutaryl-[acp] methyl ester => Enoylglutaryl-[acp] methyl ester. 3-Hydroxyglutaryl-[acp] methyl ester <=> Enoylglutaryl-[acp] methyl ester + H2O (R10117, EC 4.2.1.59). Catalysed by 3-hydroxyacyl-[acyl-carrier-protein] dehydratase: fabZ (D7D50_00845).
5) Enoylglutaryl-[acp] methyl ester => Glutaryl-[acp] methyl ester. Reaction R10118. No gene is listed for this step.
6) Glutaryl-[acp] methyl ester => 3-Ketopimeloyl-[acp] methyl ester. Glutaryl-[acp] methyl ester + Malonyl-[acyl-carrier protein] <=> 3-Ketopimeloyl-[acp] methyl ester + CO2 + Acyl-carrier protein (R10119, EC 2.3.1.179). Catalysed by 3-oxoacyl-[acyl-carrier-protein] synthase II: fabF.
7) 3-Ketopimeloyl-[acp] methyl ester => 3-Hydroxypimeloyl-[acp] methyl ester. 3-Ketopimeloyl-[acp] methyl ester + NADPH + H+ <=> 3-Hydroxypimeloyl-[acp] methyl ester + NADP+ (R10120, EC 1.1.1.100). Catalysed by 3-oxoacyl-[acyl-carrier protein] reductase: D7D50_10000, fabG.
8) 3-Hydroxypimeloyl-[acp] methyl ester => Enoylpimeloyl-[acp] methyl ester. 3-Hydroxypimeloyl-[acp] methyl ester <=> Enoylpimeloyl-[acp] methyl ester + H2O (R10121, EC 4.2.1.59). Catalysed by 3-hydroxyacyl-[acyl-carrier-protein] dehydratase: fabZ.
9) Enoylpimeloyl-[acp] methyl ester => Pimeloyl-[acyl-carrier protein] methyl ester. Reaction R10122. No gene is listed for this step.
10) Pimeloyl-[acyl-carrier protein] methyl ester => Pimeloyl-[acyl-carrier protein]. Reaction R09725. No gene is listed for this step.

Further reactions
- Biotin => Biotinyl-5'-AMP. ATP + Biotin <=> Diphosphate + Biotinyl-5'-AMP (R01074, EC 6.3.4.15). Catalysed by BirA family transcriptional regulator, biotin operon repressor / biotin---[acetyl-CoA-carboxylase] ligase: birA (D7D50_08985).
- Biotinyl-5'-AMP => Holo-[carboxylase]. Biotinyl-5'-AMP + Apo-[carboxylase] <=> AMP + Holo-[carboxylase] (R05145, EC 6.3.4.15). Catalysed by BirA family transcriptional regulator, biotin operon repressor / biotin---[acetyl-CoA-carboxylase] ligase: birA.
